Pathway: Fatty acid biosynthesis - Xanthomonas rydalmerensis
KEGG pathway xry00061
Organism: Xanthomonas rydalmerensis (Prokaryotes > Bacteria > other Gammaproteobacteria > Xanthomonas)
Projected from a reference pathway through KEGG orthologs, so not all of it need apply to this organism.
Only part of this genome's gene assignments is listed here.
Class: Metabolism > Lipid metabolism

[Fatty acid biosynthesis, elongation (module M00083, complete in this genome)]
(1) Acetyl-[acyl-carrier protein] + Malonyl-[acyl-carrier protein] => Acetoacetyl-[acp]. Acetyl-[acyl-carrier protein] + Malonyl-[acyl-carrier protein] <=> Acetoacetyl-[acp] + CO2 + Acyl-carrier protein (R04355, EC 2.3.1.179, 2.3.1.41). Catalysed by 3-oxoacyl-[acyl-carrier-protein] synthase I: fabB (QN244_18380), QN244_20670; 3-oxoacyl-[acyl-carrier-protein] synthase II: fabF (QN244_15910).
(2) Acetoacetyl-[acp] <=> (3R)-3-Hydroxybutanoyl-[acyl-carrier protein]. (3R)-3-Hydroxybutanoyl-[acyl-carrier protein] + NADP+ <=> Acetoacetyl-[acp] + NADPH + H+ (R04533, EC 1.1.1.100). Catalysed by 3-oxoacyl-[acyl-carrier protein] reductase: QN244_02075, fabG (QN244_15920), fabG (QN244_20695).
(3) (3R)-3-Hydroxybutanoyl-[acyl-carrier protein] <=> But-2-enoyl-[acyl-carrier protein]. (3R)-3-Hydroxybutanoyl-[acyl-carrier protein] <=> But-2-enoyl-[acyl-carrier protein] + H2O (R04428, EC 4.2.1.59). Catalysed by 3-hydroxyacyl-[acyl-carrier protein] dehydratase / trans-2-decenoyl-[acyl-carrier protein] isomerase: fabA (QN244_18375); 3-hydroxyacyl-[acyl-carrier-protein] dehydratase: fabZ (QN244_07150).
(4) But-2-enoyl-[acyl-carrier protein] <=> Butyryl-[acp]. Butyryl-[acp] + NAD+ <=> But-2-enoyl-[acyl-carrier protein] + NADH + H+ (R04429, EC 1.3.1.9). Catalysed by enoyl-[acyl-carrier protein] reductase / trans-2-enoyl-CoA reductase (NAD+): QN244_00180.
(5) Butyryl-[acp] + Malonyl-[acyl-carrier protein] => 3-Oxohexanoyl-[acp]. Butyryl-[acp] + Malonyl-[acyl-carrier protein] <=> 3-Oxohexanoyl-[acp] + CO2 + Acyl-carrier protein (R04952, EC 2.3.1.179, 2.3.1.41). Catalysed by 3-oxoacyl-[acyl-carrier-protein] synthase I: fabB, QN244_20670; 3-oxoacyl-[acyl-carrier-protein] synthase II: fabF.
(6) 3-Oxohexanoyl-[acp] <=> (3R)-3-Hydroxyhexanoyl-[acyl-carrier protein]. (3R)-3-Hydroxyhexanoyl-[acyl-carrier protein] + NADP+ <=> 3-Oxohexanoyl-[acp] + NADPH + H+ (R04953, EC 1.1.1.100). Catalysed by 3-oxoacyl-[acyl-carrier protein] reductase: QN244_02075, fabG.
(7) (3R)-3-Hydroxyhexanoyl-[acyl-carrier protein] <=> trans-Hex-2-enoyl-[acp]. (3R)-3-Hydroxyhexanoyl-[acyl-carrier protein] <=> trans-Hex-2-enoyl-[acp] + H2O (R04954, EC 4.2.1.59). Catalysed by 3-hydroxyacyl-[acyl-carrier protein] dehydratase / trans-2-decenoyl-[acyl-carrier protein] isomerase: fabA; 3-hydroxyacyl-[acyl-carrier-protein] dehydratase: fabZ.
(8) trans-Hex-2-enoyl-[acp] <=> Hexanoyl-[acp]. Hexanoyl-[acp] + NAD+ <=> trans-Hex-2-enoyl-[acp] + NADH + H+ (R04955, EC 1.3.1.9). Catalysed by enoyl-[acyl-carrier protein] reductase / trans-2-enoyl-CoA reductase (NAD+): QN244_00180.
(9) Hexanoyl-[acp] + Malonyl-[acyl-carrier protein] => 3-Oxooctanoyl-[acp]. Hexanoyl-[acp] + Malonyl-[acyl-carrier protein] <=> 3-Oxooctanoyl-[acp] + CO2 + Acyl-carrier protein (R04957, EC 2.3.1.179, 2.3.1.41). Catalysed by 3-oxoacyl-[acyl-carrier-protein] synthase I: fabB, QN244_20670; 3-oxoacyl-[acyl-carrier-protein] synthase II: fabF.
(10) 3-Oxooctanoyl-[acp] <=> (3R)-3-Hydroxyoctanoyl-[acyl-carrier protein]. (3R)-3-Hydroxyoctanoyl-[acyl-carrier protein] + NADP+ <=> 3-Oxooctanoyl-[acp] + NADPH + H+ (R04536, EC 1.1.1.100). Catalysed by 3-oxoacyl-[acyl-carrier protein] reductase: QN244_02075, fabG.
(11) (3R)-3-Hydroxyoctanoyl-[acyl-carrier protein] <=> trans-Oct-2-enoyl-[acp]. (3R)-3-Hydroxyoctanoyl-[acyl-carrier protein] <=> trans-Oct-2-enoyl-[acp] + H2O (R04537, EC 4.2.1.59). Catalysed by 3-hydroxyacyl-[acyl-carrier protein] dehydratase / trans-2-decenoyl-[acyl-carrier protein] isomerase: fabA; 3-hydroxyacyl-[acyl-carrier-protein] dehydratase: fabZ.
(12) trans-Oct-2-enoyl-[acp] <=> Octanoyl-[acp]. Octanoyl-[acp] + NAD+ <=> trans-Oct-2-enoyl-[acp] + NADH + H+ (R04958, EC 1.3.1.9). Catalysed by enoyl-[acyl-carrier protein] reductase / trans-2-enoyl-CoA reductase (NAD+): QN244_00180.
(13) Octanoyl-[acp] + Malonyl-[acyl-carrier protein] => 3-Oxodecanoyl-[acp]. Octanoyl-[acp] + Malonyl-[acyl-carrier protein] <=> 3-Oxodecanoyl-[acp] + CO2 + Acyl-carrier protein (R04960, EC 2.3.1.179, 2.3.1.41). Catalysed by 3-oxoacyl-[acyl-carrier-protein] synthase I: fabB, QN244_20670; 3-oxoacyl-[acyl-carrier-protein] synthase II: fabF.
(14) 3-Oxodecanoyl-[acp] <=> (3R)-3-Hydroxydecanoyl-[acyl-carrier protein]. (3R)-3-Hydroxydecanoyl-[acyl-carrier protein] + NADP+ <=> 3-Oxodecanoyl-[acp] + NADPH (R04534, EC 1.1.1.100). Catalysed by 3-oxoacyl-[acyl-carrier protein] reductase: QN244_02075, fabG.
(15) (3R)-3-Hydroxydecanoyl-[acyl-carrier protein] <=> trans-Dec-2-enoyl-[acp]. (3R)-3-Hydroxydecanoyl-[acyl-carrier protein] <=> trans-Dec-2-enoyl-[acp] + H2O (R04535, EC 4.2.1.59). Catalysed by 3-hydroxyacyl-[acyl-carrier protein] dehydratase / trans-2-decenoyl-[acyl-carrier protein] isomerase: fabA; 3-hydroxyacyl-[acyl-carrier-protein] dehydratase: fabZ.
(16) trans-Dec-2-enoyl-[acp] <=> Decanoyl-[acp]. Decanoyl-[acp] + NAD+ <=> trans-Dec-2-enoyl-[acp] + NADH + H+ (R04961, EC 1.3.1.9). Catalysed by enoyl-[acyl-carrier protein] reductase / trans-2-enoyl-CoA reductase (NAD+): QN244_00180.
(17) Decanoyl-[acp] + Malonyl-[acyl-carrier protein] => 3-Oxododecanoyl-[acp]. Decanoyl-[acp] + Malonyl-[acyl-carrier protein] <=> 3-Oxododecanoyl-[acp] + CO2 + Acyl-carrier protein (R04963, EC 2.3.1.179, 2.3.1.41). Catalysed by 3-oxoacyl-[acyl-carrier-protein] synthase I: fabB, QN244_20670; 3-oxoacyl-[acyl-carrier-protein] synthase II: fabF.
(18) 3-Oxododecanoyl-[acp] <=> (3R)-3-Hydroxydodecanoyl-[acyl-carrier protein]. (3R)-3-Hydroxydodecanoyl-[acyl-carrier protein] + NADP+ <=> 3-Oxododecanoyl-[acp] + NADPH + H+ (R04964, EC 1.1.1.100). Catalysed by 3-oxoacyl-[acyl-carrier protein] reductase: QN244_02075, fabG.
(19) (3R)-3-Hydroxydodecanoyl-[acyl-carrier protein] <=> trans-Dodec-2-enoyl-[acp]. (3R)-3-Hydroxydodecanoyl-[acyl-carrier protein] <=> trans-Dodec-2-enoyl-[acp] + H2O (R04965, EC 4.2.1.59). Catalysed by 3-hydroxyacyl-[acyl-carrier protein] dehydratase / trans-2-decenoyl-[acyl-carrier protein] isomerase: fabA; 3-hydroxyacyl-[acyl-carrier-protein] dehydratase: fabZ.
(20) trans-Dodec-2-enoyl-[acp] <=> Dodecanoyl-[acyl-carrier protein]. Dodecanoyl-[acyl-carrier protein] + NAD+ <=> trans-Dodec-2-enoyl-[acp] + NADH + H+ (R04724, EC 1.3.1.9). Catalysed by enoyl-[acyl-carrier protein] reductase / trans-2-enoyl-CoA reductase (NAD+): QN244_00180.
(21) Dodecanoyl-[acyl-carrier protein] + Malonyl-[acyl-carrier protein] => 3-Oxotetradecanoyl-[acp]. Dodecanoyl-[acyl-carrier protein] + Malonyl-[acyl-carrier protein] <=> 3-Oxotetradecanoyl-[acp] + CO2 + Acyl-carrier protein (R04726, EC 2.3.1.179, 2.3.1.41). Catalysed by 3-oxoacyl-[acyl-carrier-protein] synthase I: fabB, QN244_20670; 3-oxoacyl-[acyl-carrier-protein] synthase II: fabF.
(22) 3-Oxotetradecanoyl-[acp] <=> (3R)-3-Hydroxytetradecanoyl-[acyl-carrier protein]. (3R)-3-Hydroxytetradecanoyl-[acyl-carrier protein] + NADP+ <=> 3-Oxotetradecanoyl-[acp] + NADPH + H+ (R04566, EC 1.1.1.100). Catalysed by 3-oxoacyl-[acyl-carrier protein] reductase: QN244_02075, fabG.
(23) (3R)-3-Hydroxytetradecanoyl-[acyl-carrier protein] <=> trans-Tetradec-2-enoyl-[acp]. (3R)-3-Hydroxytetradecanoyl-[acyl-carrier protein] <=> trans-Tetradec-2-enoyl-[acp] + H2O (R04568, EC 4.2.1.59). Catalysed by 3-hydroxyacyl-[acyl-carrier protein] dehydratase / trans-2-decenoyl-[acyl-carrier protein] isomerase: fabA; 3-hydroxyacyl-[acyl-carrier-protein] dehydratase: fabZ.
(24) trans-Tetradec-2-enoyl-[acp] <=> Tetradecanoyl-[acp]. Tetradecanoyl-[acp] + NAD+ <=> trans-Tetradec-2-enoyl-[acp] + NADH + H+ (R04966, EC 1.3.1.9). Catalysed by enoyl-[acyl-carrier protein] reductase / trans-2-enoyl-CoA reductase (NAD+): QN244_00180.
(25) Tetradecanoyl-[acp] + Malonyl-[acyl-carrier protein] => 3-Oxohexadecanoyl-[acp]. Tetradecanoyl-[acp] + Malonyl-[acyl-carrier protein] <=> 3-Oxohexadecanoyl-[acp] + CO2 + Acyl-carrier protein (R04968, EC 2.3.1.179, 2.3.1.41). Catalysed by 3-oxoacyl-[acyl-carrier-protein] synthase I: fabB, QN244_20670; 3-oxoacyl-[acyl-carrier-protein] synthase II: fabF.
(26) 3-Oxohexadecanoyl-[acp] <=> (3R)-3-Hydroxypalmitoyl-[acyl-carrier protein]. (3R)-3-Hydroxypalmitoyl-[acyl-carrier protein] + NADP+ <=> 3-Oxohexadecanoyl-[acp] + NADPH + H+ (R04543, EC 1.1.1.100). Catalysed by 3-oxoacyl-[acyl-carrier protein] reductase: QN244_02075, fabG.
(27) (3R)-3-Hydroxypalmitoyl-[acyl-carrier protein] <=> trans-Hexadec-2-enoyl-[acp]. (3R)-3-Hydroxypalmitoyl-[acyl-carrier protein] <=> trans-Hexadec-2-enoyl-[acp] + H2O (R04544, EC 4.2.1.59). Catalysed by 3-hydroxyacyl-[acyl-carrier protein] dehydratase / trans-2-decenoyl-[acyl-carrier protein] isomerase: fabA; 3-hydroxyacyl-[acyl-carrier-protein] dehydratase: fabZ.
(28) trans-Hexadec-2-enoyl-[acp] <=> Hexadecanoyl-[acp]. Hexadecanoyl-[acp] + NAD+ <=> trans-Hexadec-2-enoyl-[acp] + NADH + H+ (R04969, EC 1.3.1.9). Catalysed by enoyl-[acyl-carrier protein] reductase / trans-2-enoyl-CoA reductase (NAD+): QN244_00180.

[Fatty acid biosynthesis, initiation (module M00082, partly present)]
(1) Acetyl-CoA <=> Malonyl-CoA. ATP + Acetyl-CoA + HCO3- <=> ADP + Orthophosphate + Malonyl-CoA (R00742, EC 6.4.1.2). Catalysed by acetyl-CoA carboxylase, biotin carboxylase subunit: accC (QN244_19570); acetyl-CoA carboxylase carboxyl transferase subunit beta: accD (QN244_14080); acetyl-CoA carboxylase biotin carboxyl carrier protein: accB (QN244_19560).
(2) Malonyl-CoA => Malonyl-[acyl-carrier protein]. Malonyl-CoA + Acyl-carrier protein <=> CoA + Malonyl-[acyl-carrier protein] (R01626, EC 2.3.1.39). Catalysed by [acyl-carrier-protein] S-malonyltransferase: fabD (QN244_15925).
(3) From the substrate of step 1: Acetyl-CoA => Acetyl-[acyl-carrier protein]. Reaction R01624.
(4) Acetyl-[acyl-carrier protein] + Malonyl-[acyl-carrier protein] => Acetoacetyl-[acp]. Reaction R04355 (fabB, QN244_20670, fabF), as in step 1 of module M00083.
Alternative to steps 3-4: Acetyl-CoA + Malonyl-[acyl-carrier protein] => Acetoacetyl-[acp]. Acetyl-CoA + Malonyl-[acyl-carrier protein] <=> Acetoacetyl-[acp] + CoA + CO2 (R10707, EC 2.3.1.180). Catalysed by 3-oxoacyl-[acyl-carrier-protein] synthase III: QN244_10795, QN244_15930, QN244_18935.

[Further reactions]
Hexadecanoic acid => Palmitoyl-CoA. ATP + Hexadecanoic acid + CoA <=> AMP + Palmitoyl-CoA + Diphosphate (R01280, EC 6.2.1.3). Catalysed by long-chain-fatty-acid---CoA ligase: QN244_11125.
Acyl-[acyl-carrier protein] + Malonyl-[acyl-carrier protein] => 3-Oxoacyl-[acyl-carrier protein]. Acyl-[acyl-carrier protein] + Malonyl-[acyl-carrier protein] <=> 3-Oxoacyl-[acyl-carrier protein] + CO2 + Acyl-carrier protein (R02768, EC 2.3.1.179, 2.3.1.41). Catalysed by 3-oxoacyl-[acyl-carrier-protein] synthase I: fabB, QN244_20670; 3-oxoacyl-[acyl-carrier-protein] synthase II: fabF.
3-Oxoacyl-[acyl-carrier protein] <=> (3R)-3-Hydroxyacyl-[acyl-carrier protein]. (3R)-3-Hydroxyacyl-[acyl-carrier protein] + NADP+ <=> 3-Oxoacyl-[acyl-carrier protein] + NADPH + H+ (R02767, EC 1.1.1.100). Catalysed by 3-oxoacyl-[acyl-carrier protein] reductase: QN244_02075, fabG.
(3R)-3-Hydroxyacyl-[acyl-carrier protein] <=> trans-2,3-Dehydroacyl-[acyl-carrier protein]. (3R)-3-Hydroxyacyl-[acyl-carrier protein] <=> trans-2,3-Dehydroacyl-[acyl-carrier protein] + H2O (R10208, EC 4.2.1.59). Catalysed by 3-hydroxyacyl-[acyl-carrier protein] dehydratase / trans-2-decenoyl-[acyl-carrier protein] isomerase: fabA; 3-hydroxyacyl-[acyl-carrier-protein] dehydratase: fabZ.
trans-2,3-Dehydroacyl-[acyl-carrier protein] <=> Acyl-[acyl-carrier protein]. Acyl-[acyl-carrier protein] + NAD+ <=> trans-2,3-Dehydroacyl-[acyl-carrier protein] + NADH + H+ (R01403, EC 1.3.1.9). Catalysed by enoyl-[acyl-carrier protein] reductase / trans-2-enoyl-CoA reductase (NAD+): QN244_00180.
Hexadecanoyl-[acp] + Malonyl-[acyl-carrier protein] => 3-Oxostearoyl-[acp]. Hexadecanoyl-[acp] + Malonyl-[acyl-carrier protein] <=> 3-Oxostearoyl-[acp] + Acyl-carrier protein + CO2 (R07762, EC 2.3.1.179, 2.3.1.41). Catalysed by 3-oxoacyl-[acyl-carrier-protein] synthase I: fabB, QN244_20670; 3-oxoacyl-[acyl-carrier-protein] synthase II: fabF.
3-Oxostearoyl-[acp] <=> (3R)-3-Hydroxyoctadecanoyl-[acyl-carrier protein]. 3-Oxostearoyl-[acp] + NADPH + H+ <=> (3R)-3-Hydroxyoctadecanoyl-[acyl-carrier protein] + NADP+ (R07763, EC 1.1.1.100). Catalysed by 3-oxoacyl-[acyl-carrier protein] reductase: QN244_02075, fabG.
(3R)-3-Hydroxyoctadecanoyl-[acyl-carrier protein] <=> (2E)-Octadecenoyl-[acp]. (3R)-3-Hydroxyoctadecanoyl-[acyl-carrier protein] <=> (2E)-Octadecenoyl-[acp] + H2O (R07764, EC 2.3.1.-, 4.2.1.-). Catalysed by 3-hydroxyacyl-[acyl-carrier-protein] dehydratase: fabZ.
trans-Dec-2-enoyl-[acp] <=> cis-Dec-3-enoyl-[acp] (R07639, EC 5.3.3.14). Catalysed by 3-hydroxyacyl-[acyl-carrier protein] dehydratase / trans-2-decenoyl-[acyl-carrier protein] isomerase: fabA.
Long-chain fatty acid => Long-chain acyl-CoA. ATP + Long-chain fatty acid + CoA <=> AMP + Diphosphate + Long-chain acyl-CoA (R00390, EC 6.2.1.3). Catalysed by long-chain-fatty-acid---CoA ligase: QN244_11125.

[Modules complete in this genome]
beta-Oxidation, acyl-CoA synthesis (M00086)
Fatty acid biosynthesis, elongation (M00083)
